Organism: Pseudaestuariivita atlantica. Proteins placed by automatic annotation (unreviewed entries).

Sub-pathway: L-glutamate 5-semialdehyde from L-glutamate
Step 1 of 2: glutamate 5-kinase (EC 2.7.2.11). Genes: proB (ATO11_01025, A0A0L1JV25)
  L-glutamate + ATP = L-glutamyl 5-phosphate + ADP [RHEA:14877]
Step 2 of 2: glutamate-5-semialdehyde dehydrogenase (EC 1.2.1.41). Genes: proA (ATO11_01030, A0A0L1JV80)
  L-glutamate 5-semialdehyde + phosphate + NADP(+) = L-glutamyl 5-phosphate + NADPH + H(+) [RHEA:19541]

Sub-pathway: L-proline from L-glutamate 5-semialdehyde
Step 1 of 1: pyrroline-5-carboxylate reductase (EC 1.5.1.2). Genes: proC (ATO11_06260, A0A0L1JUA2)
  L-proline + NADP(+) = (S)-1-pyrroline-5-carboxylate + NADPH + 2 H(+) [RHEA:14109]
  L-proline + NAD(+) = (S)-1-pyrroline-5-carboxylate + NADH + 2 H(+) [RHEA:14105]

Pathway: L-proline biosynthesis (amino-acid biosynthesis) in Pseudaestuariivita atlantica.
